MapMan bin: Protein modification > phosphorylation > protein dual-specifity phosphatase families > MAP-kinase phosphatase
Species: Zea mays
Database: MapMan bin assignment (PLAZA 5.0)
Identifier: 18.4.27.1
Parent bin: Protein modification > phosphorylation > protein dual-specifity phosphatase families

Genes assigned to this bin (7):
- LOC732725 (uncharacterized LOC732725)
- LOC103635116 (dual specificity protein phosphatase PHS1)
- LOC100285381 (dual specificity protein phosphatase 4)
- LOC103629222 (protein-tyrosine-phosphatase MKP1)
- LOC541880 (protein-tyrosine-phosphatase MKP1)
- LOC100272608 (Dual specificity protein phosphatase PHS1)
- LOC100191164 (putative inactive dual specificity protein phosphatase-like)
